Taurine and hypotaurine metabolism - Anseongella ginsenosidimutans
KEGG pathway agd00430
Organism: Anseongella ginsenosidimutans (Prokaryotes > Bacteria > Bacteroidota > Anseongella)
The steps and any description are KEGG's general ones. This genome's genes are matched to them by orthology.
Class: Metabolism > Metabolism of other amino acids

[Reactions]
  Taurine => 5-L-Glutamyl-taurine. (5-L-Glutamyl)-peptide + Taurine <=> Peptide + 5-L-Glutamyl-taurine (R01687, EC 2.3.2.2). Catalysed by gamma-glutamyltranspeptidase / glutathione hydrolase: ggt (FRZ59_07860).
  L-Alanine <=> Pyruvate. L-Alanine + NAD+ + H2O <=> Pyruvate + Ammonia + NADH + H+ (R00396, EC 1.4.1.1). Catalysed by alanine dehydrogenase: FRZ59_03125.
